Organism: Spirodela polyrhiza
Source: MapMan bin assignment (PLAZA 5.0)

Small (7):
Spipo18G0014100, Spipo1G0067700, Spipo5G0024500, Spipo17G0029000, Spipo26G0003200, Spipo8G0042000, Spipo16G0019000

Protein (6):
Spipo0G0005100, Spipo1G0059500, Spipo3G0043400, Spipo3G0060600, Spipo7G0003500, Spipo7G0036200

RopGEF guanine nucleotide exchange factor activities (7):
Spipo6G0038100, Spipo26G0004000, Spipo0G0013900, Spipo3G0013300, Spipo0G0107400, Spipo1G0073100, Spipo5G0040700

Guanine nucleotide dissociation inhibitor (2):
Spipo4G0045200, Spipo5G0017400

Effector activities (13):
Spipo12G0014700, Spipo14G0031200, Spipo17G0049200, Spipo19G0010100, Spipo22G0032900, Spipo23G0032100, Spipo2G0094900, Spipo3G0031000, Spipo3G0095600, Spipo8G0006100, Spipo8G0017000, Spipo8G0054100, Spipo9G0068700

Interactive protein kinase (1):
Spipo16G0054100

Interactive protein kinase (4):
Spipo22G0008600 Spipo28G0019300 Spipo10G0010100 Spipo0G0138100

MapMan bin: Multi-process regulation > Rop-GTPase regulatory system
Identifier: 27.4
Parent bin: Multi-process regulation
Child terms with annotated genes: Multi-process regulation > Rop-GTPase regulatory system > small GTPase (ROP) (7); Multi-process regulation > Rop-GTPase regulatory system > ROP-activating protein (RopGAP) (6); Multi-process regulation > Rop-GTPase regulatory system > RopGEF guanine nucleotide exchange factor activities (7); Multi-process regulation > Rop-GTPase regulatory system > guanine nucleotide dissociation inhibitor (RopGDI) (2); Multi-process regulation > Rop-GTPase regulatory system > ROP GTPase effector activities (13); Multi-process regulation > Rop-GTPase regulatory system > GTPase interactive protein kinase (NCRK) (1); Multi-process regulation > Rop-GTPase regulatory system > GTPase interactive protein kinase (RBK/RRK) (4)
